Selenocysteinyl-tRNA(Sec) biosynthesis in Macrococcoides canis

Class: Aminoacyl-tRNA biosynthesis. Proteins placed by automatic annotation (unreviewed entries).

Sub-pathway: L-seryl-tRNA(Sec) from L-serine and tRNA(Sec)
Step 1 of 1: serine--tRNA ligase (EC 6.1.1.11). Genes: serS (MCCS_00150, A0A1W7A7T5)
  tRNA(Ser) + L-serine + ATP = L-seryl-tRNA(Ser) + AMP + diphosphate + H(+) [RHEA:12292]
  tRNA(Sec) + L-serine + ATP = L-seryl-tRNA(Sec) + AMP + diphosphate + H(+) [RHEA:42580]
